Organism: Fusobacterium hominis. Proteins placed by automatic annotation (unreviewed entries).

Sub-pathway: phosphatidylethanolamine from CDP-diacylglycerol
Step 2 of 2: phosphatidylserine decarboxylase (EC 4.1.1.65). Genes: psd (H9Q81_04810, A0A7G9GZA3)
  a 1,2-diacyl-sn-glycero-3-phospho-L-serine + H(+) = a 1,2-diacyl-sn-glycero-3-phosphoethanolamine + CO2 [RHEA:20828]

Pathway: phosphatidylethanolamine biosynthesis (phospholipid metabolism) in Fusobacterium hominis.
